Pathway: Folate biosynthesis - Chryseobacterium indologenes
KEGG pathway cio00790
Organism: Chryseobacterium indologenes (Prokaryotes > Bacteria > Bacteroidota > Chryseobacterium)
The steps and any description are KEGG's general ones. This genome's genes are matched to them by orthology.
Class: Metabolism > Metabolism of cofactors and vitamins

Tetrahydrofolate biosynthesis, GTP => THF (module M00126, complete in this genome)
(1) GTP => Formamidopyrimidine nucleoside triphosphate. GTP + H2O <=> Formamidopyrimidine nucleoside triphosphate (R00428, EC 3.5.4.16). Catalysed by GTP cyclohydrolase IA: CEQ15_20780.
(2) Formamidopyrimidine nucleoside triphosphate => 2,5-Diaminopyrimidine nucleoside triphosphate. Formamidopyrimidine nucleoside triphosphate + H2O <=> 2,5-Diaminopyrimidine nucleoside triphosphate + Formate (R05046, EC 3.5.4.16). Catalysed by GTP cyclohydrolase IA: CEQ15_20780.
(3) 2,5-Diaminopyrimidine nucleoside triphosphate <=> 2,5-Diamino-6-(5'-triphosphoryl-3',4'-trihydroxy-2'-oxopentyl)-amino-4-oxopyrimidine (R05048, EC 3.5.4.16). Catalysed by GTP cyclohydrolase IA: CEQ15_20780.
(4) 2,5-Diamino-6-(5'-triphosphoryl-3',4'-trihydroxy-2'-oxopentyl)-amino-4-oxopyrimidine => 7,8-Dihydroneopterin 3'-triphosphate. 7,8-Dihydroneopterin 3'-triphosphate + H2O <=> 2,5-Diamino-6-(5'-triphosphoryl-3',4'-trihydroxy-2'-oxopentyl)-amino-4-oxopyrimidine (R04639, EC 3.5.4.16). Catalysed by GTP cyclohydrolase IA: CEQ15_20780.
(5) 7,8-Dihydroneopterin 3'-triphosphate => Dihydroneopterin phosphate. Reaction R04638. No gene is listed for this step.
(6) Dihydroneopterin phosphate => 7,8-Dihydroneopterin. Reaction R04621. No gene is listed for this step.
Alternative to steps 5-6: 7,8-Dihydroneopterin 3'-triphosphate => 7,8-Dihydroneopterin. 7,8-Dihydroneopterin 3'-triphosphate + 3 H2O <=> 7,8-Dihydroneopterin + 3 Orthophosphate (R04620, EC 3.1.3.1). Catalysed by alkaline phosphatase: CEQ15_06880, CEQ15_16320; alkaline phosphatase D: CEQ15_22020.
(7) 7,8-Dihydroneopterin => 6-(Hydroxymethyl)-7,8-dihydropterin. 7,8-Dihydroneopterin <=> Glycolaldehyde + 6-(Hydroxymethyl)-7,8-dihydropterin (R03504, EC 4.1.2.25). Catalysed by 7,8-dihydroneopterin aldolase/epimerase/oxygenase: folB (CEQ15_14690).
(8) 6-(Hydroxymethyl)-7,8-dihydropterin => 6-Hydroxymethyl-7,8-dihydropterin diphosphate. ATP + 6-(Hydroxymethyl)-7,8-dihydropterin <=> AMP + 6-Hydroxymethyl-7,8-dihydropterin diphosphate (R03503, EC 2.7.6.3). Catalysed by 2-amino-4-hydroxy-6-hydroxymethyldihydropteridine diphosphokinase: folK (CEQ15_14505).
(9) From the product of step 7: 6-(Hydroxymethyl)-7,8-dihydropterin => Dihydropteroate. 6-(Hydroxymethyl)-7,8-dihydropterin + 4-Aminobenzoate <=> Dihydropteroate + H2O (R03066, EC 2.5.1.15). Catalysed by dihydropteroate synthase: folP (CEQ15_01450).
(10) From the product of step 8: 6-Hydroxymethyl-7,8-dihydropterin diphosphate => Dihydropteroate. 6-Hydroxymethyl-7,8-dihydropterin diphosphate + 4-Aminobenzoate <=> Diphosphate + Dihydropteroate (R03067, EC 2.5.1.15). Catalysed by dihydropteroate synthase: folP.
(11) Dihydropteroate => Dihydrofolate. ATP + Dihydropteroate + L-Glutamate <=> ADP + Orthophosphate + Dihydrofolate (R02237, EC 6.3.2.12, 6.3.2.17). Catalysed by dihydrofolate synthase / folylpolyglutamate synthase: CEQ15_18365.
(12) Dihydrofolate <=> Tetrahydrofolate. Tetrahydrofolate + NAD+ <=> Dihydrofolate + NADH + H+ (R00936, EC 1.5.1.3). Catalysed by dihydrofolate reductase: CEQ15_21670. Alternatively: Tetrahydrofolate + NADP+ <=> Dihydrofolate + NADPH + H+ (R00939, EC 1.5.1.3). Catalysed by dihydrofolate reductase: CEQ15_21670.

PreQ1 biosynthesis, GTP => 7-Aminomethyl-7-deazaguanine (module M00988, partly present)
(1) GTP => Formamidopyrimidine nucleoside triphosphate. Reaction R00428 (CEQ15_20780), as in step 1 of module M00126.
(2) Formamidopyrimidine nucleoside triphosphate => 2,5-Diaminopyrimidine nucleoside triphosphate. Reaction R05046 (CEQ15_20780), as in step 2 of module M00126.
(3) 2,5-Diaminopyrimidine nucleoside triphosphate => 2,5-Diamino-6-(5'-triphosphoryl-3',4'-trihydroxy-2'-oxopentyl)-amino-4-oxopyrimidine. Reaction R05048 (CEQ15_20780), as in step 3 of module M00126.
(4) 2,5-Diamino-6-(5'-triphosphoryl-3',4'-trihydroxy-2'-oxopentyl)-amino-4-oxopyrimidine => 7,8-Dihydroneopterin 3'-triphosphate. Reaction R04639 (CEQ15_20780), as in step 4 of module M00126.
(5) 7,8-Dihydroneopterin 3'-triphosphate => 6-Carboxy-5,6,7,8-tetrahydropterin. 7,8-Dihydroneopterin 3'-triphosphate + H2O <=> 6-Carboxy-5,6,7,8-tetrahydropterin + Acetaldehyde + Triphosphate (R09959, EC 4.1.2.50). Catalysed by 6-pyruvoyltetrahydropterin/6-carboxytetrahydropterin synthase: CEQ15_14110.
(6) 6-Carboxy-5,6,7,8-tetrahydropterin => 7-Carboxy-7-carbaguanine. 6-Carboxy-5,6,7,8-tetrahydropterin <=> 7-Carboxy-7-carbaguanine + Ammonia (R10002, EC 4.3.99.3). Catalysed by 7-carboxy-7-deazaguanine synthase: CEQ15_17090.
(7) 7-Carboxy-7-carbaguanine => 7-Cyano-7-carbaguanine. Reaction R09978. No gene is listed for this step.
(8) 7-Cyano-7-carbaguanine => 7-Aminomethyl-7-carbaguanine. Reaction R07605. No gene is listed for this step.

Molybdenum cofactor biosynthesis, GTP => molybdenum cofactor (module M00880, partly present)
(1) GTP => (8S)-3',8-Cyclo-7,8-dihydroguanosine 5'-triphosphate. GTP + S-Adenosyl-L-methionine + Reduced acceptor <=> (8S)-3',8-Cyclo-7,8-dihydroguanosine 5'-triphosphate + 5'-Deoxyadenosine + L-Methionine + Acceptor (R09394, EC 4.1.99.22). Catalysed by GTP 3',8-cyclase: moaA (CEQ15_04590).
(2) (8S)-3',8-Cyclo-7,8-dihydroguanosine 5'-triphosphate => Precursor Z. (8S)-3',8-Cyclo-7,8-dihydroguanosine 5'-triphosphate + H2O <=> Precursor Z + Diphosphate (R11372, EC 4.6.1.17). Catalysed by cyclic pyranopterin monophosphate synthase: moaC (CEQ15_04580).
(3) Precursor Z => Molybdopterin. Precursor Z + 2 Thiocarboxy-[sulfur-carrier protein] <=> Molybdopterin + 2 Sulfur-carrier protein (R09395, EC 2.8.1.12). Catalysed by molybdopterin synthase catalytic subunit: CEQ15_04540.
(4) Molybdopterin => Adenylated molybdopterin. Reaction R09726. No gene is listed for this step.
(5) Adenylated molybdopterin => Molybdoenzyme molybdenum cofactor. Adenylated molybdopterin + Molybdate <=> Molybdoenzyme molybdenum cofactor + AMP + H2O (R09735, EC 2.10.1.1). Catalysed by molybdopterin molybdotransferase: CEQ15_04585.

Further reactions
GTP => 2,5-Diamino-6-(5-phospho-D-ribosylamino)pyrimidin-4(3H)-one. GTP + 4 H2O <=> Formate + 2,5-Diamino-6-(5-phospho-D-ribosylamino)pyrimidin-4(3H)-one + 2 Orthophosphate (R00425, EC 3.5.4.25). Catalysed by GTP cyclohydrolase II: ribA (CEQ15_10440), ribA (CEQ15_21055); 3,4-dihydroxy 2-butanone 4-phosphate synthase / GTP cyclohydrolase II: ribB (CEQ15_14540).
7,8-Dihydroneopterin 3'-triphosphate => 6-Pyruvoyltetrahydropterin. 7,8-Dihydroneopterin 3'-triphosphate <=> 6-Pyruvoyltetrahydropterin + Triphosphate (R04286, EC 4.2.3.12). Catalysed by 6-pyruvoyltetrahydropterin/6-carboxytetrahydropterin synthase: CEQ15_14110.
7,8-Dihydroneopterin => 7,8-Dihydroxanthopterin. 7,8-Dihydroneopterin + Oxygen <=> 7,8-Dihydroxanthopterin + Formate + Glycolaldehyde (R11037, EC 1.13.11.81). Catalysed by 7,8-dihydroneopterin aldolase/epimerase/oxygenase: folB.
7,8-Dihydroneopterin <=> 7,8-Dihydromonapterin (R11073, EC 5.1.99.8). Catalysed by 7,8-dihydroneopterin aldolase/epimerase/oxygenase: folB.
Dihydrofolate <=> Folate. Dihydrofolate + NAD+ <=> Folate + NADH + H+ (R02235, EC 1.5.1.3). Catalysed by dihydrofolate reductase: CEQ15_21670.
Folate => Tetrahydrofolate. Tetrahydrofolate + 2 NAD+ <=> Folate + 2 NADH + 2 H+ (R00937, EC 1.5.1.3). Catalysed by dihydrofolate reductase: CEQ15_21670.
Tetrahydrofolate <=> THF-L-glutamate. ATP + Tetrahydrofolate + L-Glutamate <=> ADP + Orthophosphate + THF-L-glutamate (R00942, EC 6.3.2.17). Catalysed by dihydrofolate synthase / folylpolyglutamate synthase: CEQ15_18365.
Folate => Tetrahydrofolate. Tetrahydrofolate + 2 NADP+ <=> Folate + 2 NADPH + 2 H+ (R00940, EC 1.5.1.3). Catalysed by dihydrofolate reductase: CEQ15_21670.
Dihydrofolate <=> Folate. Dihydrofolate + NADP+ <=> Folate + NADPH + H+ (R02236, EC 1.5.1.3). Catalysed by dihydrofolate reductase: CEQ15_21670.
7,8-Dihydrobiopterin => Tetrahydrobiopterin. Tetrahydrobiopterin + NADP+ <=> 7,8-Dihydrobiopterin + NADPH + H+ (R11765, EC 1.5.1.3). Catalysed by dihydrofolate reductase: CEQ15_21670.
Molybdoenzyme molybdenum cofactor => Guanylyl molybdenum cofactor. Molybdoenzyme molybdenum cofactor + GTP <=> Guanylyl molybdenum cofactor + Diphosphate (R11581, EC 2.7.7.77). Catalysed by molybdenum cofactor guanylyltransferase: CEQ15_04575.
Chorismate => 4-Amino-4-deoxychorismate. Chorismate + L-Glutamine <=> 4-Amino-4-deoxychorismate + L-Glutamate (R01716, EC 2.6.1.85). Catalysed by para-aminobenzoate synthetase component I: CEQ15_17520.
4-Amino-4-deoxychorismate => 4-Aminobenzoate. 4-Amino-4-deoxychorismate <=> 4-Aminobenzoate + Pyruvate (R05553, EC 4.1.3.38). Catalysed by 4-amino-4-deoxychorismate lyase: CEQ15_17525.
THF-polyglutamate <=> THF-polyglutamate. ATP + THF-polyglutamate(n) + L-Glutamate <=> ADP + Orthophosphate + THF-polyglutamate(n+1) (R04241, EC 6.3.2.17). Catalysed by dihydrofolate synthase / folylpolyglutamate synthase: CEQ15_18365.

Other genes on the map
[EC:3.1.3.1]

Modules complete in this genome
Tetrahydrofolate biosynthesis, GTP => THF (M00126)
